MapMan bin: RNA biosynthesis > RNA polymerase II-dependent transcription > transcription co-activation > SAGA complex > HAT histone acetyltransferase module
Species: Tarenaya hassleriana
Database: MapMan bin assignment (PLAZA 5.0)
Identifier: 15.3.4.3.1
Parent bin: RNA biosynthesis > RNA polymerase II-dependent transcription > transcription co-activation > SAGA complex
Child terms with annotated genes: RNA biosynthesis > RNA polymerase II-dependent transcription > transcription co-activation > SAGA complex > HAT histone acetyltransferase module > component GCN5/ADA4 (1); RNA biosynthesis > RNA polymerase II-dependent transcription > transcription co-activation > SAGA complex > HAT histone acetyltransferase module > component ADA2 (2); RNA biosynthesis > RNA polymerase II-dependent transcription > transcription co-activation > SAGA complex > HAT histone acetyltransferase module > component ADA3 (3); RNA biosynthesis > RNA polymerase II-dependent transcription > transcription co-activation > SAGA complex > HAT histone acetyltransferase module > component SGF29 (3)

RNA biosynthesis > RNA polymerase II-dependent transcription > transcription co-activation > SAGA complex > HAT histone acetyltransferase module > component GCN5/ADA4 (1):
THA.LOC104804692

RNA biosynthesis > RNA polymerase II-dependent transcription > transcription co-activation > SAGA complex > HAT histone acetyltransferase module > component ADA2 (2):
- THA.LOC104814482
- THA.LOC104822433

RNA biosynthesis > RNA polymerase II-dependent transcription > transcription co-activation > SAGA complex > HAT histone acetyltransferase module > component ADA3 (3):
- THA.LOC104810917
- THA.LOC104814635
- THA.LOC104820016

RNA biosynthesis > RNA polymerase II-dependent transcription > transcription co-activation > SAGA complex > HAT histone acetyltransferase module > component SGF29 (3):
- THA.LOC104825315
- THA.LOC104805361
- THA.LOC104823958
